L-lysine biosynthesis via DAP pathway in Sphingobacterium spiritivorum ATCC 33861

Class: Amino-acid biosynthesis. Proteins placed by automatic annotation (unreviewed entries).

Sub-pathway: (S)-tetrahydrodipicolinate from L-aspartate
Step 1 of 4: aspartate kinase (EC 2.7.2.4). Genes: lysC (HMPREF0766_13520, D7VRB6), lysC2 (HMPREF0766_13592, D7VRI8)
  L-aspartate + ATP = 4-phospho-L-aspartate + ADP [RHEA:23776]
Step 1 of 4: aspartate kinase (EC 2.7.2.4); homoserine dehydrogenase (EC 1.1.1.3). Genes: thrA (HMPREF0766_12530, D7VNG0)
  L-aspartate + ATP = 4-phospho-L-aspartate + ADP [RHEA:23776]
  L-homoserine + NADP(+) = L-aspartate 4-semialdehyde + NADPH + H(+) [RHEA:15761]
  L-homoserine + NAD(+) = L-aspartate 4-semialdehyde + NADH + H(+) [RHEA:15757]
Step 2 of 4: aspartate-semialdehyde dehydrogenase (EC 1.2.1.11). Genes: asd (HMPREF0766_11852, D7VLI2)
  L-aspartate 4-semialdehyde + phosphate + NADP(+) = 4-phospho-L-aspartate + NADPH + H(+) [RHEA:24284]
Step 3 of 4: 4-hydroxy-tetrahydrodipicolinate synthase (EC 4.3.3.7). Genes: dapA (HMPREF0766_12003, D7VM06)
  L-aspartate 4-semialdehyde + pyruvate = (2S,4S)-4-hydroxy-2,3,4,5-tetrahydrodipicolinate + H2O + H(+) [RHEA:34171]
Step 4 of 4: 4-hydroxy-tetrahydrodipicolinate reductase (EC 1.17.1.8). Genes: dapB (HMPREF0766_11791, D7VLC2)
  (S)-2,3,4,5-tetrahydrodipicolinate + NAD(+) + H2O = (2S,4S)-4-hydroxy-2,3,4,5-tetrahydrodipicolinate + NADH + H(+) [RHEA:35323]
  (S)-2,3,4,5-tetrahydrodipicolinate + NADP(+) + H2O = (2S,4S)-4-hydroxy-2,3,4,5-tetrahydrodipicolinate + NADPH + H(+) [RHEA:35331]

Sub-pathway: DL-2,6-diaminopimelate from LL-2,6-diaminopimelate
Step 1 of 1: diaminopimelate epimerase (EC 5.1.1.7). Genes: dapF (HMPREF0766_11772, D7VLA3)
  (2S,6S)-2,6-diaminopimelate = meso-2,6-diaminopimelate [RHEA:15393]

Sub-pathway: L-lysine from DL-2,6-diaminopimelate
Step 1 of 1: diaminopimelate decarboxylase (EC 4.1.1.20). Genes: lysA (HMPREF0766_13521, D7VRB7)
  meso-2,6-diaminopimelate + H(+) = L-lysine + CO2 [RHEA:15101]
